EMBL GEMs Chrysiogenes arsenatis DSM 11915: genome-scale metabolic model of Chrysiogenes arsenatis DSM 11915
Built automatically with CarveMe from the RefSeq genome (Machado et al. 2018, PMID 30192979).

The model has 1305 reactions, 1012 metabolites and 587 genes. Metabolites by compartment: cytosol 755, periplasm 154, extracellular space 103.
The model file names no subsystems; reactions are grouped by the subsystem or pathway that their identifiers have in BiGG, VMH, KEGG or MetaCyc, so a group may be only a fragment of its pathway.

Subsystems (reactions, genes):
- Cofactor and Prosthetic Group Biosynthesis: 113, 87
- Glycerophospholipid metabolism: 107, 13
- Exchange and demand reactions: 105, 0
- Cell Envelope Biosynthesis: 100, 38
- Transport, Inner Membrane: 87, 39
- Nucleotide Salvage Pathway: 75, 43
- Membrane Lipid Metabolism: 53, 23
- Transport, Outer Membrane Porin: 51, 2
- Lipopolysaccharide Biosynthesis / Recycling: 50, 23
- Alternate Carbon Metabolism: 49, 52
- Inorganic Ion Transport and Metabolism: 33, 29
- Transport: 30, 22
- Arginine and proline metabolism: 29, 17
- Murein Recycling: 25, 9
- Tyrosine, Tryptophan, and Phenylalanine Metabolism: 22, 28
- Purine and Pyrimidine Biosynthesis: 20, 20
- Transport, extracellular: 18, 12
- Valine, leucine, and isoleucine metabolism: 15, 12
- Transport, Outer Membrane: 14, 7
- Glycolysis / Gluconeogenesis: 14, 15
- Reactions with no subsystem: 13, 9
- Amino Acid Metabolism: 12, 10
- Cysteine Metabolism: 12, 13
- Methionine Metabolism: 12, 13
- Threonine and Lysine Metabolism: 12, 14
- Histidine metabolism: 12, 12
- Vitamins and Cofactor Biosynthesis: 11, 10
- Murein Biosynthesis: 10, 4
- Aromatic Compound degradation: 9, 1
- Membrane Metabolism: 9, 1
- Amino acids and related molecules: 9, 6
- Pyruvate metabolism: 8, 7
- Citric Acid Cycle: 8, 10
- Glycine and Serine Metabolism: 8, 8
- Oxidative Phosphorylation: 8, 9
- Folate Metabolism: 8, 5
- Pentose phosphate pathway: 7, 5
- 4 hydroxyphenylacetate catabolism: 6, 2
- Alanine and Aspartate Metabolism: 6, 7
- Lysine metabolism: 6, 2
- Energy Metabolism: 6, 5
- Glutamate metabolism: 6, 8
- Nitrogen metabolism: 4, 3
- TCA cycle: 4, 3
- Methylglyoxal Metabolism: 4, 3
- Anaplerotic Reactions: 4, 4
- NAD Metabolism: 4, 3
- Riboflavin metabolism: 3, 4
- Nucleotides and nucleic acids: 3, 4
- Lysine biosynthesis: 3, 2
- Nucleotide Metabolism: 3, 3
- Respiratory chain: 3, 7
- PHAs Metabolism: 2, 1
- Tyrosine metabolism: 2, 1
- Nucleotides: 2, 3
- Thiamine metabolism: 2, 1
- Tryptophan metabolism: 2, 2
- Fatty acid synthesis: 2, 0
- Purine metabolism: 2, 0
- Pyrimidine metabolism: 2, 2
- Polyprenyl Metabolism: 2, 1
- Central Metabolism: 2, 4
- Glyoxylate and dicarboxylate metabolism: 2, 2
- Biomass and maintenance functions: 2, 2
- Gluconeogenesis: 2, 0
- Respiration: 2, 2
- Glycine, serine, alanine, and threonine metabolism: 2, 1
- Aminosugars metabolism: 1, 0
- IMP Biosynthesis: 1, 3
- Redox Metabolism: 1, 1
- Carbohydrates and related molecules: 1, 1
- Sulfur metabolism: 1, 1
- Fatty Acid Metabolism: 1, 0
- Galactose metabolism: 1, 1
- Glycerolipid metabolism: 1, 1
- Glyoxylate Metabolism: 1, 0
- Calvin cycle/Pentose phosphate pathway: 1, 1
- Glutathione metabolism: 1, 0
- Nitrite metabolism: 1, 1
- Butanoate metabolism: 1, 1
- Channel-type facilitator: 1, 5
- Fructose and mannose metabolism: 1, 2
- Photosynthesis: 1, 1
- Inositol phosphate metabolism: 1, 0
- 1 2 Propanediol Catabolism: 1, 0
- Wood Ljungadhl Pathway: 1, 0
- Other: 1, 0
- Nitrate Reduction Pathway: 1, 0
- Folate biosynthesis: 1, 1
- Aromatic Acid Breakdown: 1, 0
- Propanoate metabolism: 1, 2
- CoA Biosynthesis: 1, 1
- Raffinose Metabolism: 1, 1
- Glycogen and sucrose metabolism: 1, 1
- Alanine, aspartate and glutamate metabolism: 1, 1
- Oxidoreduction of electron transfer metabolites: 1, 1
- SUCC transport: 1, 1
- Cofactor and Prosthetic Group Metabolism: 1, 2
- Aminosugar metabolism: 1, 1

Biomass reaction Biomass reaction: 0.000215957 10-Formyltetrahydrofolate + 0.497466 L-Alanine + 0.000215957 S-Adenosyl-L-methionine + 0.286451 L-Arginine + 0.233442 L-Asparagine + 0.233442 L-Aspartate + 52.4155 ATP + 0.00504062 Calcium + 0.00504062 Chloride + 0.000557809 Coenzyme A + 9.68419e-05 Co2+ + 0.129292 CTP + 0.000686609 Cu2+ + 0.0886878 L-Cysteine + 0.0253397 DATP + 0.0261638 DCTP + 0.0261638 DGTP + 0.0253397 DTTP + 0.000215957 Flavin adenine dinucleotide oxidized + 0.00650293 Fe2+ + 0.00756142 Fe3+ + 0.254849 L-Glutamine + 0.254849 L-Glutamate + 0.59329 Glycine + 0.208303 GTP + 47.0666 H2O + 0.0917461 L-Histidine + 0.281354 L-Isoleucine + 0.189029 Potassium + 0.436303 L-Leucine + 0.332324 L-Lysine + 0.148832 L-Methionine + 0.00840103 Magnesium + 0.000215957 5,10-Methylenetetrahydrofolate + 0.000669178 Mn2+ + 9.68419e-05 Menaquinol 8 + 0.00177318 Nicotinamide adenine dinucleotide + 0.000432883 Nicotinamide adenine dinucleotide phosphate + 0.179414 L-Phenylalanine + 0.214074 L-Proline + 0.000215957 Pyridoxal 5'-phosphate + 0.000215957 Riboflavin + 0.208977 L-Serine + 0.004201 Sulfate + 0.000215957 5,6,7,8-Tetrahydrofolate + 0.000215957 Thiamine diphosphate + 0.245675 L-Threonine + 0.0550478 L-Tryptophan + 0.133541 L-Tyrosine + 0.0968419 Undecaprenyl-diphospho-N-acetylmuramoyl-(N-acetylglucosamine)-L-ala-D-glu-meso-2,6-diaminopimeloyl-D-ala-D-ala + 0.139553 UTP + 0.409798 L-Valine + 0.000330231 Zinc => 52.2462 ADP + 52.2462 H+ + 52.242 Phosphate + 0.749462 Diphosphate